Organism: Secale cereale
Source: MapMan bin assignment (PLAZA 5.0)

Genes assigned to this bin (1):
- GWHGASIY015718

MapMan bin: Cell cycle organisation > DNA replication > preinitiation > origin recognition complex > component ORC4
Identifier: 13.2.1.1.4
Parent bin: Cell cycle organisation > DNA replication > preinitiation > origin recognition complex
